Protoheme biosynthesis in Gossypium mustelinum

Class: Porphyrin-containing compound metabolism. Proteins placed by automatic annotation (unreviewed entries).

Sub-pathway: protoheme from protoporphyrin-IX
Step 1 of 1: protoporphyrin ferrochelatase (EC 4.98.1.1). Genes: E1A91_D11G258000v1 (A0A5D2SW19), E1A91_D08G300600v1 (A0A5D2U1T1), E1A91_D06G104900v1 (A0A5D2UH38), E1A91_D05G047400v1 (A0A5D2UTM6), E1A91_D04G046100v1 (A0A5D2V9U3), E1A91_A11G244300v1 (A0A5D2XAS1), E1A91_A08G276600v1 (A0A5D2YF32), E1A91_A05G406400v1 (A0A5D2ZGF0)
  heme b + 2 H(+) = protoporphyrin IX + Fe(2+) [RHEA:22584]
